1,6-anhydro-N-acetylmuramate degradation in Alcaligenes pakistanensis

Class: Amino-sugar metabolism. Proteins placed by automatic annotation (unreviewed entries).

Member: anhydro-N-acetylmuramic acid kinase (EC 2.7.1.170). Genes: anmK (GCM10010096_19930, A0A8H9IKH1)
  1,6-anhydro-N-acetyl-beta-muramate + ATP + H2O = N-acetyl-D-muramate 6-phosphate + ADP + H(+) [RHEA:24952]
